Aminosugar metabolism in Odoribacter laneus YIT 12061
Subsystem of AGORA2 Odoribacter laneus YIT 12061, a genome-scale metabolic model of Odoribacter laneus YIT 12061, version 2.01. It holds 16 reactions and 30 genes.
Reactions are grouped by the subsystem they have in other AGORA2 strains.

reaction | equation | compartment | EC | gene rule | PMID
Hexosaminidase | N,N-diacetylchitobiose + H2O ⇌ 2 N-acetyl-D-glucosamine | cytoplasm | 3.2.1.52 | g.27487.CDS.1409 or g.27487.CDS.2647 or g.27487.CDS.2076 or g.27487.CDS.446 or g.27487.CDS.1057 or g.27487.CDS.3047 or g.27487.CDS.1778 | -
N-Acetylglucosamine 2-Epimerase | N-acetyl-D-glucosamine ⇌ N-acetyl-D-mannosamine | cytoplasm | 5.1.3.8 | g.27487.CDS.1157 | -
N-acetylneuraminate synthase | N-acetyl-D-mannosamine + H2O + Phosphoenolpyruvate → N-acetylneuraminate + phosphate | cytoplasm | 2.5.1.56, 4.1.3.19 | g.27487.CDS.112 | -
N-Acetylneuraminate lyase | N-acetylneuraminate → N-acetyl-D-mannosamine + Pyruvate | cytoplasm | 4.1.3.3 | g.27487.CDS.1382 or g.27487.CDS.1382 | -
UDP-N-acetyl-D-glucosamine 2-epimerase (Hydrolysis) | H2O + UDP-N-acetyl-alpha-D-glucosamine(2-) ⇌ N-acetyl-D-mannosamine + H+ + UDP | cytoplasm | 3.2.1.183, 5.1.3.14, 5.1.3.7 | g.27487.CDS.3221 or g.27487.CDS.903 or g.27487.CDS.3052 or g.27487.CDS.3150 or g.27487.CDS.3159 or g.27487.CDS.498 or g.27487.CDS.242 | -
CMP Sialic Acid Synthase | N-acetylneuraminate + CTP → CMP-N-acetyl-beta-neuraminate(2-) + Diphosphate | cytoplasm | 2.7.7.43 | g.27487.CDS.842 | -
N-Acetyl-D-glucosamine amidohydrolase | N-acetyl-D-glucosamine + H2O → Acetate + D-Glucosamine | cytoplasm | - | g.27487.CDS.3195 | -
CDPglucose 4,6-hydro-lyase | CDPglucose → CDP-4-dehydro-6-deoxy-D-glucose + H2O | cytoplasm | 4.2.1.45 | g.27487.CDS.1253 or g.27487.CDS.63 | -
UDP-N-Acetylglucosamine Diphosphorylase | N-Acetyl-D-glucosamine 1-phosphate + H+ + UTP → Diphosphate + UDP-N-acetyl-alpha-D-glucosamine(2-) | cytoplasm | 2.7.7.23 | - | -
UDP-N-acetylglucosamine 2-epimerase | UDP-N-acetyl-alpha-D-glucosamine(2-) ⇌ UDP-N-acetyl-D-mannosamine | cytoplasm | 5.1.3.14 | g.27487.CDS.242 or g.27487.CDS.498 or g.27487.CDS.3159 or g.27487.CDS.3150 or g.27487.CDS.3052 or g.27487.CDS.903 or g.27487.CDS.3221 | -
UDP-N-Acetylglucosamine 4-Epimerase | UDP-N-acetyl-alpha-D-glucosamine(2-) ⇌ UDP-N-acetyl-D-galactosamine(2-) | cytoplasm | 5.1.3.7 | g.27487.CDS.2504 or g.27487.CDS.3010 or g.27487.CDS.126 | -
UDP-N-acetylglucosamine acyltransferase | (R)-3-Hydroxytetradecanoyl-[acyl-carrier protein] + UDP-N-acetyl-alpha-D-glucosamine(2-) ⇌ acyl carrier protein + UDP-3-O-(3-hydroxytetradecanoyl)-N-acetylglucosamine | cytoplasm | 2.3.1.129 | g.27487.CDS.3154 or g.27487.CDS.2761 | -
UDP-N-acetylglucosamine 1-carboxyvinyltransferase (EC 2.5.1.7) | Phosphoenolpyruvate + UDP-N-acetyl-alpha-D-glucosamine(2-) ⇌ phosphate + UDP-N-acetyl-3-O-(1-carboxyvinyl)-D-glucosamine | cytoplasm | 2.5.1.7 | g.27487.CDS.2991 | -
UDPgalactopyranose mutase | UDP-D-galactose(2-) → UDP-D-galacto-1,4-furanose | cytoplasm | 5.4.99.9 | g.27487.CDS.1824 | -
Glucosamine-6-Phosphate Deaminase | D-Glucosamine 6-phosphate + H2O → D-Fructose 6-phosphate + Ammonium | cytoplasm | 3.5.99.6 | g.27487.CDS.2994 | -
Glutamine-Fructose-6-Phosphate Transaminase | D-Fructose 6-phosphate + L-glutamine → D-Glucosamine 6-phosphate + L-glutamate | cytoplasm | 2.6.1.16 | 742817.3.2212.peg | -